Pathway: Cyanoamino acid metabolism - Methylotuvimicrobium buryatense
KEGG pathway mbur00460
Organism: Methylotuvimicrobium buryatense (Prokaryotes > Bacteria > other Gammaproteobacteria > Methylotuvimicrobium)
The steps and any description are KEGG's general ones. This genome's genes are matched to them by orthology.
Class: Metabolism > Metabolism of other amino acids

[Reactions]
* Formamide => Ammonia. Formamide + H2O <=> Formate + Ammonia (R00524, EC 3.5.1.49). Catalysed by formamidase: EQU24_08475.
* 3-Cyano-L-alanine => gamma-Glutamyl-beta-cyanoalanine. 3-Cyano-L-alanine + L-Glutamate <=> gamma-Glutamyl-beta-cyanoalanine + H2O (R03970, EC 2.3.2.2). Catalysed by gamma-glutamyltranspeptidase / glutathione hydrolase: ggt (EQU24_06050), EQU24_10505.
* 3-Aminopropiononitrile => gamma-Glutamyl-beta-aminopropiononitrile. 3-Aminopropiononitrile + L-Glutamate <=> gamma-Glutamyl-beta-aminopropiononitrile + H2O (R03971, EC 2.3.2.2). Catalysed by gamma-glutamyltranspeptidase / glutathione hydrolase: ggt, EQU24_10505.
* Glycine <=> L-Serine. 5,10-Methylenetetrahydrofolate + Glycine + H2O <=> Tetrahydrofolate + L-Serine (R00945, EC 2.1.2.1). Catalysed by glycine hydroxymethyltransferase: EQU24_04560.
